One subsystem of Lelliottia_amnigena_S37_bc37_testmultiplegenomes (TheMEMOLab/SalmonMicrobialGenomeAtlas_SMGA), a genome-scale metabolic model of Lelliottia amnigena: 11 reactions and 18 genes.
The model file names no subsystems; reactions are grouped by the subsystem or pathway that their identifiers have in BiGG, VMH, KEGG or MetaCyc, so a group may be only a fragment of its pathway.

reaction | equation | compartment | EC | gene rule | PMID
2R 3S 3 methylmalate NAD plus oxidoreductase | CO2 + NADH + 2-Oxobutanoate <=> NAD+ + D-erythro-3-Methylmalate | cytosol | 1.1.1.85 | Lelliottia_amnigena_S37_bc37__testmultiplegenomes.RAST.CDS.725 | -
L Valine pyruvate aminotransferase | Pyruvate + L-Valine <=> L-Alanine + 3-Methyl-2-oxobutanoate | cytosol | 2.6.1.66 | Lelliottia_amnigena_S37_bc37__testmultiplegenomes.RAST.CDS.1457 | -
acetyl CoA 3 methyl 2 oxobutanoate C acetyltransferase thioester hydrolysing carboxymethyl forming | H2O + Acetyl-CoA + 3-Methyl-2-oxobutanoate => H+ + CoA + 3-Carboxy-3-hydroxy-4-methylpentanoate | cytosol | 2.3.3.13, 4.1.3.12 | Lelliottia_amnigena_S37_bc37__testmultiplegenomes.RAST.CDS.724 or Lelliottia_amnigena_S37_bc37__testmultiplegenomes.RAST.CDS.5601 or Lelliottia_amnigena_S37_bc37__testmultiplegenomes.RAST.CDS.5602 | -
2 Isopropylmalate hydro lyase | 3-Carboxy-3-hydroxy-4-methylpentanoate <=> H2O + 2-Isopropylmaleate | cytosol | 4.2.1.33 | Lelliottia_amnigena_S37_bc37__testmultiplegenomes.RAST.CDS.729 or (Lelliottia_amnigena_S37_bc37__testmultiplegenomes.RAST.CDS.729 and (Lelliottia_amnigena_S37_bc37__testmultiplegenomes.RAST.CDS.728 or Lelliottia_amnigena_S37_bc37__testmultiplegenomes.RAST.CDS.727 or Lelliottia_amnigena_S37_bc37__testmultiplegenomes.RAST.CDS.726)) or (Lelliottia_amnigena_S37_bc37__testmultiplegenomes.RAST.CDS.728 or Lelliottia_amnigena_S37_bc37__testmultiplegenomes.RAST.CDS.727 or Lelliottia_amnigena_S37_bc37__testmultiplegenomes.RAST.CDS.726) | -
3 Isopropylmalate hydro lyase | 3-Carboxy-2-hydroxy-4-methylpentanoate <=> H2O + 2-Isopropylmaleate | cytosol | 4.2.1.33 | Lelliottia_amnigena_S37_bc37__testmultiplegenomes.RAST.CDS.729 or ((Lelliottia_amnigena_S37_bc37__testmultiplegenomes.RAST.CDS.728 or Lelliottia_amnigena_S37_bc37__testmultiplegenomes.RAST.CDS.726 or Lelliottia_amnigena_S37_bc37__testmultiplegenomes.RAST.CDS.727) and Lelliottia_amnigena_S37_bc37__testmultiplegenomes.RAST.CDS.729) or (Lelliottia_amnigena_S37_bc37__testmultiplegenomes.RAST.CDS.727 or Lelliottia_amnigena_S37_bc37__testmultiplegenomes.RAST.CDS.726 or Lelliottia_amnigena_S37_bc37__testmultiplegenomes.RAST.CDS.728) | -
3 Isopropylmalate NAD plus oxidoreductase | NAD+ + 3-Carboxy-2-hydroxy-4-methylpentanoate <=> H+ + NADH + 3-Carboxy-4-methyl-2-oxopentanoate | cytosol | 1.1.1.85 | Lelliottia_amnigena_S37_bc37__testmultiplegenomes.RAST.CDS.725 | -
R01652 | H+ + 3-Carboxy-4-methyl-2-oxopentanoate => CO2 + 4-Methyl-2-oxopentanoate | cytosol | - | unknown gene | -
2 3 Dihydroxy 3 methylbutanoate NADP plus oxidoreductase isomerizing | NADP+ + (R)-2,3-Dihydroxy-3-methylbutanoate <=> H+ + NADPH + 2-Oxo-3-hydroxyisovalerate | cytosol | 1.1.1.86 | Lelliottia_amnigena_S37_bc37__testmultiplegenomes.RAST.CDS.1899 | -
2 3 Dihydroxy 3 methylpentanoate NADP plus oxidoreductase isomerizing | NADP+ + (R)-2,3-Dihydroxy-3-methylpentanoate <=> H+ + NADPH + (R)-3-Hydroxy-3-methyl-2-oxopentanoate | cytosol | 1.1.1.86 | Lelliottia_amnigena_S37_bc37__testmultiplegenomes.RAST.CDS.1899 | -
2 3 Dihydroxy 3 methylpentanoate hydro lyase | (R)-2,3-Dihydroxy-3-methylpentanoate => H2O + (S)-3-Methyl-2-oxopentanoate | cytosol | 4.2.1.9 | Lelliottia_amnigena_S37_bc37__testmultiplegenomes.RAST.CDS.1896 | -
pyruvate 2 oxobutanoate acetaldehydetransferase decarboxylating | H+ + Pyruvate + 2-Oxobutanoate => CO2 + (S)-2-Aceto-2-hydroxybutanoate | cytosol | 2.2.1.6 | Lelliottia_amnigena_S37_bc37__testmultiplegenomes.RAST.CDS.3690 or (Lelliottia_amnigena_S37_bc37__testmultiplegenomes.RAST.CDS.1624 or Lelliottia_amnigena_S37_bc37__testmultiplegenomes.RAST.CDS.1893 or Lelliottia_amnigena_S37_bc37__testmultiplegenomes.RAST.CDS.721) or (Lelliottia_amnigena_S37_bc37__testmultiplegenomes.RAST.CDS.1623 or Lelliottia_amnigena_S37_bc37__testmultiplegenomes.RAST.CDS.720 or Lelliottia_amnigena_S37_bc37__testmultiplegenomes.RAST.CDS.1894) | -

Genes: Lelliottia_amnigena_S37_bc37__testmultiplegenomes.RAST.CDS.725, Lelliottia_amnigena_S37_bc37__testmultiplegenomes.RAST.CDS.724, Lelliottia_amnigena_S37_bc37__testmultiplegenomes.RAST.CDS.5601, Lelliottia_amnigena_S37_bc37__testmultiplegenomes.RAST.CDS.5602, Lelliottia_amnigena_S37_bc37__testmultiplegenomes.RAST.CDS.1457, Lelliottia_amnigena_S37_bc37__testmultiplegenomes.RAST.CDS.729, Lelliottia_amnigena_S37_bc37__testmultiplegenomes.RAST.CDS.728, Lelliottia_amnigena_S37_bc37__testmultiplegenomes.RAST.CDS.727, Lelliottia_amnigena_S37_bc37__testmultiplegenomes.RAST.CDS.726, Lelliottia_amnigena_S37_bc37__testmultiplegenomes.RAST.CDS.1899, Lelliottia_amnigena_S37_bc37__testmultiplegenomes.RAST.CDS.1896, Lelliottia_amnigena_S37_bc37__testmultiplegenomes.RAST.CDS.3690, Lelliottia_amnigena_S37_bc37__testmultiplegenomes.RAST.CDS.1624, Lelliottia_amnigena_S37_bc37__testmultiplegenomes.RAST.CDS.1893, Lelliottia_amnigena_S37_bc37__testmultiplegenomes.RAST.CDS.721, Lelliottia_amnigena_S37_bc37__testmultiplegenomes.RAST.CDS.1623, Lelliottia_amnigena_S37_bc37__testmultiplegenomes.RAST.CDS.720, Lelliottia_amnigena_S37_bc37__testmultiplegenomes.RAST.CDS.1894

Subsystem: Valine, leucine and isoleucine biosynthesis